EMBL GEMs Colwellia mytili KCTC 52417: Amino acids and related molecules
Organism: Colwellia mytili KCTC 52417
12 reactions and 7 genes.
The model file names no subsystems; reactions are grouped by the subsystem or pathway that their identifiers have in BiGG, VMH, KEGG or MetaCyc, so a group may be only a fragment of its pathway.

1. Tetrahydrodipicolinate acetyltransferase, EC 2.3.1.-, 2.3.1.89
   Acetyl-CoA + H2O + 2,3,4,5-Tetrahydrodipicolinate → CoA + N Acetyl L 2 amino 6 oxopimelate  (cytosol)
   Genes: WP_085298073.1

2. Acetyl L L diaminopimelate aminotransferase
   L-Glutamate + N Acetyl L 2 amino 6 oxopimelate → 2-Oxoglutarate + N6 Acetyl LL 2 6 diaminopimelate  (cytosol)
   Genes: WP_085298772.1

3. N6 acetyl LL 2 6 diaminoheptanedioate amidohydrolase
   H2O + N6 Acetyl LL 2 6 diaminopimelate ⇌ LL-2,6-Diaminoheptanedioate + Acetate  (cytosol)
   Genes: WP_085300281.1

4. Dihydroxy acid dehydratase  2 3 dihydroxy 3 methylpentanoate
   (R)-2,3-Dihydroxy-3-methylpentanoate → H2O + R 2 Oxo 3 methylpentanoate  (cytosol)

5. Isoleucine dehydrogenase, EC 1.4.1.20, 1.4.1.9
   H2O + L-Isoleucine + NAD+ ⇌ H+ + NADH + Ammonium + R 2 Oxo 3 methylpentanoate  (cytosol)
   Genes: WP_085297294.1

6. Ornithine carbamoyltransferase, EC 2.1.3.3
   Carbamoyl phosphate + L Ornithine ⇌ L-Citrulline + H+ + Phosphate  (cytosol)
   Genes: WP_085299927.1

7. 5 deoxyribos 5 ylhomocysteinase, EC 4.4.1.21
   H2O + S-Ribosyl-L-homocysteine → L-Homocysteine + D-Ribose  (cytosol)

8. O succinylhomoserine lyase  methanethiol, EC 4.2.99.9
   O-Succinyl-L-homoserine + Methanethiol → H+ + L-Methionine + Succinate  (cytosol)

9. L methionine R oxide  H2O2
   Hydrogen peroxide + L-Methionine → H2O + L methionine R oxide  (cytosol)
   Genes: WP_085300529.1

10. L methionine R oxide reductase  trdrd
   Reduced thioredoxin + L methionine R oxide → H2O + L-Methionine + Oxidized thioredoxin  (cytosol)
   Genes: WP_085300529.1

11. L methionine S oxide reductase  H2O2
   Hydrogen peroxide + L-Methionine → H2O + L Methionine S oxide  (cytosol)
   Genes: WP_085298930.1

12. L methionine S oxide reductase  trdrd, EC 1.8.4.13, 1.8.4.14
   Reduced thioredoxin + L Methionine S oxide → H2O + L-Methionine + Oxidized thioredoxin  (cytosol)
   Genes: WP_085298930.1